Purine nucleoside salvage in Calonectris borealis

Class: Purine metabolism. Proteins placed by automatic annotation (unreviewed entries).

Member: purine-nucleoside phosphorylase (EC 2.4.2.1). Genes: Pnp_1 (CALBOR_R07101, A0A7L3Y5A5)
  guanosine + phosphate = alpha-D-ribose 1-phosphate + guanine [RHEA:13233]
  inosine + phosphate = alpha-D-ribose 1-phosphate + hypoxanthine [RHEA:27646]
  2'-deoxyinosine + phosphate = 2-deoxy-alpha-D-ribose 1-phosphate + hypoxanthine [RHEA:27750]
  2'-deoxyguanosine + phosphate = 2-deoxy-alpha-D-ribose 1-phosphate + guanine [RHEA:27738]
